Vitamin B12 metabolism in Herbaspirillum huttiense subsp putei IAM 15032
Subsystem of AGORA2 Herbaspirillum huttiense subsp putei IAM 15032, a genome-scale metabolic model of Herbaspirillum huttiense subsp putei IAM 15032, version 2.01. It holds 26 reactions and 18 genes.
Reactions are grouped by the subsystem they have in other AGORA2 strains.

- ATP + Cobinamide + H+ ⇌ Adenosyl cobinamide + triphosphate(5-) in the cytoplasm. Cobinamide adenyltransferase (EC 2.5.1.17), encoded by Herbaspirillum_huttiense_subsp_putei_IAM_15032__.RAST.CDS.1990.
- Adenosyl cobinamide + ATP → Adenosyl cobinamide phosphate + ADP + H+ in the cytoplasm. Adenosyl cobinamide kinase (EC 2.7.1.156), encoded by Herbaspirillum_huttiense_subsp_putei_IAM_15032__.RAST.CDS.1987.
- Adenosyl cobinamide phosphate + GTP + H+ → Adenosine-GDP-cobinamide + Diphosphate in the cytoplasm. Adenosyl cobinamide phosphate guanyltransferase (EC 2.7.1.156), encoded by Herbaspirillum_huttiense_subsp_putei_IAM_15032__.RAST.CDS.1987.
- Adenosine-GDP-cobinamide + N1-(alpha-D-ribosyl)-5,6-dimethylbenzimidazole → Adenosylcobalamin + GMP + H+ in the cytoplasm. Adenosylcobalamin 5-phosphate synthase (EC 3.1.3.73), encoded by Herbaspirillum_huttiense_subsp_putei_IAM_15032__.RAST.CDS.2860.
- Adenosyl cobinamide + GTP → Adenosyl cobinamide phosphate + GDP + H+ in the cytoplasm. Adenosyl cobinamide kinase (GTP) (EC 2.7.1.156), encoded by Herbaspirillum_huttiense_subsp_putei_IAM_15032__.RAST.CDS.1987.
- cobalt-precorrin 8 ⇌ Cobyrinate in the cytoplasm. precorrin-8X methylmutase (EC 5.4.1.2), encoded by Herbaspirillum_huttiense_subsp_putei_IAM_15032__.RAST.CDS.1998.
- 2 S-Adenosyl-L-methionine + Coproporphyrinogen III → 2 CO2 + 2 5-Deoxyadenosine + 2 L-methionine + Protoporphyrinogen IX in the cytoplasm. Oxygen Independent coproporphyrinogen-III oxidase (EC 1.3.99.22), encoded by Herbaspirillum_huttiense_subsp_putei_IAM_15032__.RAST.CDS.4281.
- 2 Cob(II)yrinate a,c diamide + NADH → 2 Cob(I)yrinate a,c diamide + H+ + NAD+ in the cytoplasm. cob(II)yrinic acid a,c-diamide reductase (EC 1.16.8.1), encoded by Herbaspirillum_huttiense_subsp_putei_IAM_15032__.RAST.CDS.1988.
- ATP + Cob(I)yrinate a,c diamide + H+ → Adenosyl cobyrinate diamide + triphosphate(5-) in the cytoplasm. cob(I)yrinic acid a,c-diamide adenosyltransferase (EC 2.5.1.17), encoded by Herbaspirillum_huttiense_subsp_putei_IAM_15032__.RAST.CDS.1990.
- Adenosyl cobyrinate diamide + 4 ATP + 4 L-glutamine + 4 H2O → adenosyl-cobyric acid + 4 ADP + 4 L-glutamate + 4 H+ + 4 phosphate in the cytoplasm. adenosylcobyric acid synthase (glutamine-hydrolysing) (EC 6.3.5.10), encoded by Herbaspirillum_huttiense_subsp_putei_IAM_15032__.RAST.CDS.1984.
- adenosyl-cobyric acid + 1-Aminopropan-2-ol + ATP → Adenosyl cobinamide + ADP + H+ + phosphate in the cytoplasm. adenosylcobinamide-phosphate synthase (EC 6.3.1.10), encoded by Herbaspirillum_huttiense_subsp_putei_IAM_15032__.RAST.CDS.1986 or Herbaspirillum_huttiense_subsp_putei_IAM_15032__.RAST.CDS.3364 or Herbaspirillum_huttiense_subsp_putei_IAM_15032__.RAST.CDS.3365.
- adenosyl-cobyric acid + D-1-Aminopropan-2-ol O-phosphate + ATP → Adenosyl cobinamide phosphate + ADP + H+ + phosphate in the cytoplasm. adenosylcobinamide-phosphate synthase (EC 6.3.1.10), encoded by Herbaspirillum_huttiense_subsp_putei_IAM_15032__.RAST.CDS.3364 or Herbaspirillum_huttiense_subsp_putei_IAM_15032__.RAST.CDS.3365 or Herbaspirillum_huttiense_subsp_putei_IAM_15032__.RAST.CDS.1986.
- S-Adenosyl-L-methionine + Precorrin 3B → S-Adenosyl-L-homocysteine + 3 H+ + Precorrin 4 in the cytoplasm. precorrin-3B C17-methyltransferase (EC 2.1.1.131), encoded by Herbaspirillum_huttiense_subsp_putei_IAM_15032__.RAST.CDS.1992.
- S-Adenosyl-L-methionine + Precorrin 1 ⇌ S-Adenosyl-L-homocysteine + dihydrosirohydrochlorin in the cytoplasm. S adenosyl L methionine precorrin 1 C methyltransferase, encoded by Herbaspirillum_huttiense_subsp_putei_IAM_15032__.RAST.CDS.4385 or Herbaspirillum_huttiense_subsp_putei_IAM_15032__.RAST.CDS.4386.
- S-Adenosyl-L-methionine + Uroporphyrinogen III ⇌ S-Adenosyl-L-homocysteine + H+ + Precorrin 1 in the cytoplasm. S adenosyl L methionine uroporphyrinogen III C methyltransferase, encoded by Herbaspirillum_huttiense_subsp_putei_IAM_15032__.RAST.CDS.4386 or Herbaspirillum_huttiense_subsp_putei_IAM_15032__.RAST.CDS.4385.
- S-Adenosyl-L-methionine + dihydrosirohydrochlorin → S-Adenosyl-L-homocysteine + H+ + Precorrin 3 A in the cytoplasm. precorrin-2 C20-methyltransferase (EC 2.1.1.130), encoded by Herbaspirillum_huttiense_subsp_putei_IAM_15032__.RAST.CDS.1996 or Herbaspirillum_huttiense_subsp_putei_IAM_15032__.RAST.CDS.1995.
- dihydrosirohydrochlorin + NAD+ → H+ + NADH + sirohydrochlorin in the cytoplasm. sirohydrochlorin dehydrogenase (NAD) (EC 1.3.1.76, 2.1.1.107), no gene assigned.
- Co2+ + sirohydrochlorin → cobalt-precorrin 2 + H+ in the cytoplasm. sirohydrochlorin cobaltochelatase, irreversible (EC 4.99.1.3), encoded by Herbaspirillum_huttiense_subsp_putei_IAM_15032__.RAST.CDS.1998.
- S-Adenosyl-L-methionine + cobalt-precorrin 2 → S-Adenosyl-L-homocysteine + cobalt-precorrin 3 + H+ in the cytoplasm. precorrin-2 C20-methyltransferase (EC 2.1.1.130), encoded by Herbaspirillum_huttiense_subsp_putei_IAM_15032__.RAST.CDS.1995 or Herbaspirillum_huttiense_subsp_putei_IAM_15032__.RAST.CDS.1996.
- S-Adenosyl-L-methionine + cobalt-precorrin 3 → S-Adenosyl-L-homocysteine + cobalt-precorrin 4 in the cytoplasm. precorrin-3B C17-methyltransferase (EC 2.1.1.131), encoded by Herbaspirillum_huttiense_subsp_putei_IAM_15032__.RAST.CDS.1992.
- S-Adenosyl-L-methionine + cobalt-precorrin 4 → S-Adenosyl-L-homocysteine + cobalt-precorrin 5 + H+ in the cytoplasm. precorrin-4 C11-methyltransferase (EC 2.1.1.133), encoded by Herbaspirillum_huttiense_subsp_putei_IAM_15032__.RAST.CDS.1994.
- Fe2+ + sirohydrochlorin → 3 H+ + Siroheme in the cytoplasm. sirohydrochlorin ferrochelatase (EC 2.1.1.107, 1.3.1.76, 4.99.1.4), no gene assigned.
- S-Adenosyl-L-methionine + Precorrin 4 → S-Adenosyl-L-homocysteine + H+ + Precorrin 5 in the cytoplasm. precorrin-4 C11-methyltransferase (EC 2.1.1.133), encoded by Herbaspirillum_huttiense_subsp_putei_IAM_15032__.RAST.CDS.1994.
- H+ + Precorrin 8 → Hydrogenobyrinate in the cytoplasm. precorrin-8X methylmutase (EC 5.4.1.2), encoded by Herbaspirillum_huttiense_subsp_putei_IAM_15032__.RAST.CDS.1998.
- N1-(5-Phospho-alpha-D-ribosyl)-5,6-dimethylbenzimidazole + H2O → phosphate + N1-(alpha-D-ribosyl)-5,6-dimethylbenzimidazole in the cytoplasm. alpha-ribazole 5-phosphate phosphatase (EC 3.1.3.-), encoded by Herbaspirillum_huttiense_subsp_putei_IAM_15032__.RAST.CDS.2859.
- H+ + L-Threonine O-3-phosphate → D-1-Aminopropan-2-ol O-phosphate + CO2 in the cytoplasm. threonine-phosphate decarboxylase (EC 4.1.1.81), encoded by Herbaspirillum_huttiense_subsp_putei_IAM_15032__.RAST.CDS.1985.